A KEGG organism pathway
Organism: Shewanella baltica OS195 (Prokaryotes > Bacteria > other Gammaproteobacteria > Shewanella)
Derived from the reference map by orthology, which does not show that the pathway is active here.

Genes:
  Sbal195_2063: DNA polymerase III, epsilon subunit [K02342; EC 2.7.7.7]
  Sbal195_2460: DNA polymerase III, epsilon subunit [K02342; EC 2.7.7.7]
  Sbal195_2750: Exonuclease RNase T and DNA polymerase III [K02342; EC 2.7.7.7]
  Sbal195_1496: DNA polymerase III, alpha subunit [K02337; EC 2.7.7.7]
  Sbal195_2690: DNA polymerase III, subunits gamma and tau [K02343; EC 2.7.7.7]
  Sbal195_2571: DNA polymerase III, delta prime subunit [K02341; EC 2.7.7.7]
  Sbal195_3449: DNA polymerase III, delta subunit [K02340; EC 2.7.7.7]
  Sbal195_3263: DNA polymerase III chi subunit HolC [K02339; EC 2.7.7.7]
  Sbal195_0002: DNA polymerase III, beta subunit [K02338; EC 2.7.7.7]
  Sbal195_0746: replicative DNA helicase [K02314; EC 5.6.2.3]
  Sbal195_1222: DNA primase [K02316; EC 2.7.7.101]
  Sbal195_0581: single-strand binding protein [K03111]
  Sbal195_2062: Ribonuclease H [K03469; EC 3.1.26.4]
  Sbal195_1495: Ribonuclease H [K03470; EC 3.1.26.4]
  Sbal195_4485: DNA polymerase I [K02335; EC 2.7.7.7]
  Sbal195_2758: DNA ligase, NAD-dependent [K01972; EC 6.5.1.2]

This pathway is DNA replication - Shewanella baltica OS195.
KEGG pathway sbn03030
Class: Genetic Information Processing > Replication and repair

A complex network of interacting proteins and enzymes is required for DNA replication. Generally, DNA replication follows a multistep enzymatic pathway. At the DNA replication fork, a DNA helicase (DnaB or MCM complex) precedes the DNA synthetic machinery and unwinds the duplex parental DNA in cooperation with the SSB or RPA. On the leading strand, replication occurs continuously in a 5 to 3 direction, whereas on the lagging strand, DNA replication occurs discontinuously by synthesis and joining of short Okazaki fragments. In prokaryotes, the leading strand replication apparatus consists of a DNA polymerase (pol III core), a sliding clamp (beta), and a clamp loader (gamma delta complex). The DNA primase (DnaG) is needed to form RNA primers. Normally, during replication of the lagging-strand DNA template, an RNA primer is removed either by an RNase H or by the 5 to 3 exonuclease activity of DNA pol I, and the DNA ligase joins the Okazaki fragments. In eukaryotes, three DNA polymerases (alpha, delta, and epsilon) have been identified. DNA primase forms a permanent complex with DNA polymerase alpha. PCNA and RFC function as a clamp and a clamp loader. FEN 1 and RNase H1 remove the RNA from the Okazaki fragments and DNA ligase I joins the DNA.
